D-alanine biosynthesis in Nannocystis exedens

Class: Amino-acid biosynthesis. Proteins placed by automatic annotation (unreviewed entries).

Sub-pathway: D-alanine from L-alanine
Step 1 of 1: alanine racemase (EC 5.1.1.1). Genes: SAMN02745121_03729 (A0A1I1ZB19)
  L-alanine = D-alanine [RHEA:20249]
